HL.SW.v1.0.G015936 targets (part 3 of 5)
Humulus lupulus, PlantRegMap

Method: promoter scan with the factor's binding motif, no further support

Genes with the motif in their promoter, continued:
HL.SW.v1.0.G018592, HL.SW.v1.0.G018594, HL.SW.v1.0.G018602, HL.SW.v1.0.G018603, HL.SW.v1.0.G018612, HL.SW.v1.0.G018630, HL.SW.v1.0.G018633, HL.SW.v1.0.G018651, HL.SW.v1.0.G018653, HL.SW.v1.0.G018659, HL.SW.v1.0.G018661, HL.SW.v1.0.G018665, HL.SW.v1.0.G018675, HL.SW.v1.0.G018676, HL.SW.v1.0.G018679, HL.SW.v1.0.G018681, HL.SW.v1.0.G018690, HL.SW.v1.0.G018699, HL.SW.v1.0.G018702, HL.SW.v1.0.G018703, HL.SW.v1.0.G018706, HL.SW.v1.0.G018708, HL.SW.v1.0.G018710, HL.SW.v1.0.G018713, HL.SW.v1.0.G018714,
HL.SW.v1.0.G018715, HL.SW.v1.0.G018719, HL.SW.v1.0.G018721, HL.SW.v1.0.G018729, HL.SW.v1.0.G018734, HL.SW.v1.0.G018735, HL.SW.v1.0.G018744, HL.SW.v1.0.G018745, HL.SW.v1.0.G018749, HL.SW.v1.0.G018756, HL.SW.v1.0.G018762, HL.SW.v1.0.G018763, HL.SW.v1.0.G018768, HL.SW.v1.0.G018778, HL.SW.v1.0.G018784, HL.SW.v1.0.G018797, HL.SW.v1.0.G018804, HL.SW.v1.0.G018816, HL.SW.v1.0.G018817, HL.SW.v1.0.G018822, HL.SW.v1.0.G018823, HL.SW.v1.0.G018843, HL.SW.v1.0.G018849, HL.SW.v1.0.G018851, HL.SW.v1.0.G018860,
HL.SW.v1.0.G018863, HL.SW.v1.0.G018867, HL.SW.v1.0.G018877, HL.SW.v1.0.G018878, HL.SW.v1.0.G018883, HL.SW.v1.0.G018892, HL.SW.v1.0.G018893, HL.SW.v1.0.G018896, HL.SW.v1.0.G018897, HL.SW.v1.0.G018903, HL.SW.v1.0.G018909, HL.SW.v1.0.G018910, HL.SW.v1.0.G018926, HL.SW.v1.0.G018935, HL.SW.v1.0.G018953, HL.SW.v1.0.G018971, HL.SW.v1.0.G018972, HL.SW.v1.0.G018974, HL.SW.v1.0.G018991, HL.SW.v1.0.G019007, HL.SW.v1.0.G019016, HL.SW.v1.0.G019025, HL.SW.v1.0.G019035, HL.SW.v1.0.G019037, HL.SW.v1.0.G019038,
HL.SW.v1.0.G019039, HL.SW.v1.0.G019043, HL.SW.v1.0.G019044, HL.SW.v1.0.G019047, HL.SW.v1.0.G019049, HL.SW.v1.0.G019064, HL.SW.v1.0.G019065, HL.SW.v1.0.G019073, HL.SW.v1.0.G019075, HL.SW.v1.0.G019152, HL.SW.v1.0.G019161, HL.SW.v1.0.G019162, HL.SW.v1.0.G019165, HL.SW.v1.0.G019174, HL.SW.v1.0.G019175, HL.SW.v1.0.G019177, HL.SW.v1.0.G019183, HL.SW.v1.0.G019190, HL.SW.v1.0.G019193, HL.SW.v1.0.G019194, HL.SW.v1.0.G019200, HL.SW.v1.0.G019205, HL.SW.v1.0.G019208, HL.SW.v1.0.G019212, HL.SW.v1.0.G019216,
HL.SW.v1.0.G019225, HL.SW.v1.0.G019233, HL.SW.v1.0.G019234, HL.SW.v1.0.G019237, HL.SW.v1.0.G019247, HL.SW.v1.0.G019249, HL.SW.v1.0.G019253, HL.SW.v1.0.G019256, HL.SW.v1.0.G019261, HL.SW.v1.0.G019263, HL.SW.v1.0.G019288, HL.SW.v1.0.G019292, HL.SW.v1.0.G019297, HL.SW.v1.0.G019311, HL.SW.v1.0.G019323, HL.SW.v1.0.G019334, HL.SW.v1.0.G019339, HL.SW.v1.0.G019343, HL.SW.v1.0.G019345, HL.SW.v1.0.G019346, HL.SW.v1.0.G019350, HL.SW.v1.0.G019352, HL.SW.v1.0.G019354, HL.SW.v1.0.G019369, HL.SW.v1.0.G019380,
HL.SW.v1.0.G019381, HL.SW.v1.0.G019392, HL.SW.v1.0.G019416, HL.SW.v1.0.G019442, HL.SW.v1.0.G019443, HL.SW.v1.0.G019444, HL.SW.v1.0.G019447, HL.SW.v1.0.G019453, HL.SW.v1.0.G019458, HL.SW.v1.0.G019459, HL.SW.v1.0.G019462, HL.SW.v1.0.G019465, HL.SW.v1.0.G019468, HL.SW.v1.0.G019477, HL.SW.v1.0.G019486, HL.SW.v1.0.G019487, HL.SW.v1.0.G019508, HL.SW.v1.0.G019522, HL.SW.v1.0.G019524, HL.SW.v1.0.G019533, HL.SW.v1.0.G019535, HL.SW.v1.0.G019543, HL.SW.v1.0.G019567, HL.SW.v1.0.G019591, HL.SW.v1.0.G019611,
HL.SW.v1.0.G019612, HL.SW.v1.0.G019643, HL.SW.v1.0.G019649, HL.SW.v1.0.G019672, HL.SW.v1.0.G019673, HL.SW.v1.0.G019680, HL.SW.v1.0.G019681, HL.SW.v1.0.G019684, HL.SW.v1.0.G019705, HL.SW.v1.0.G019709, HL.SW.v1.0.G019710, HL.SW.v1.0.G019712, HL.SW.v1.0.G019713, HL.SW.v1.0.G019715, HL.SW.v1.0.G019720, HL.SW.v1.0.G019728, HL.SW.v1.0.G019729, HL.SW.v1.0.G019734, HL.SW.v1.0.G019741, HL.SW.v1.0.G019744, HL.SW.v1.0.G019779, HL.SW.v1.0.G019781, HL.SW.v1.0.G019782, HL.SW.v1.0.G019785, HL.SW.v1.0.G019816,
HL.SW.v1.0.G019821, HL.SW.v1.0.G019822, HL.SW.v1.0.G019832, HL.SW.v1.0.G019834, HL.SW.v1.0.G019857, HL.SW.v1.0.G019858, HL.SW.v1.0.G019875, HL.SW.v1.0.G019876, HL.SW.v1.0.G019877, HL.SW.v1.0.G019884, HL.SW.v1.0.G019892, HL.SW.v1.0.G019911, HL.SW.v1.0.G019916, HL.SW.v1.0.G019917, HL.SW.v1.0.G019923, HL.SW.v1.0.G019927, HL.SW.v1.0.G019928, HL.SW.v1.0.G019930, HL.SW.v1.0.G019931, HL.SW.v1.0.G019935, HL.SW.v1.0.G019945, HL.SW.v1.0.G019951, HL.SW.v1.0.G019955, HL.SW.v1.0.G019956, HL.SW.v1.0.G019959,
HL.SW.v1.0.G019960, HL.SW.v1.0.G019964, HL.SW.v1.0.G019970, HL.SW.v1.0.G019979, HL.SW.v1.0.G019989, HL.SW.v1.0.G020001, HL.SW.v1.0.G020007, HL.SW.v1.0.G020023, HL.SW.v1.0.G020025, HL.SW.v1.0.G020029, HL.SW.v1.0.G020030, HL.SW.v1.0.G020035, HL.SW.v1.0.G020042, HL.SW.v1.0.G020048, HL.SW.v1.0.G020053, HL.SW.v1.0.G020056, HL.SW.v1.0.G020060, HL.SW.v1.0.G020063, HL.SW.v1.0.G020065, HL.SW.v1.0.G020071, HL.SW.v1.0.G020072, HL.SW.v1.0.G020075, HL.SW.v1.0.G020078, HL.SW.v1.0.G020081, HL.SW.v1.0.G020083,
HL.SW.v1.0.G020089, HL.SW.v1.0.G020102, HL.SW.v1.0.G020103, HL.SW.v1.0.G020104, HL.SW.v1.0.G020108, HL.SW.v1.0.G020112, HL.SW.v1.0.G020119, HL.SW.v1.0.G020122, HL.SW.v1.0.G020125, HL.SW.v1.0.G020132, HL.SW.v1.0.G020135, HL.SW.v1.0.G020136, HL.SW.v1.0.G020145, HL.SW.v1.0.G020146, HL.SW.v1.0.G020154, HL.SW.v1.0.G020157, HL.SW.v1.0.G020158, HL.SW.v1.0.G020164, HL.SW.v1.0.G020167, HL.SW.v1.0.G020168, HL.SW.v1.0.G020196, HL.SW.v1.0.G020199, HL.SW.v1.0.G020200, HL.SW.v1.0.G020210, HL.SW.v1.0.G020221,
HL.SW.v1.0.G020226, HL.SW.v1.0.G020241, HL.SW.v1.0.G020243, HL.SW.v1.0.G020248, HL.SW.v1.0.G020251, HL.SW.v1.0.G020258, HL.SW.v1.0.G020268, HL.SW.v1.0.G020278, HL.SW.v1.0.G020286, HL.SW.v1.0.G020298, HL.SW.v1.0.G020301, HL.SW.v1.0.G020312, HL.SW.v1.0.G020317, HL.SW.v1.0.G020321, HL.SW.v1.0.G020349, HL.SW.v1.0.G020353, HL.SW.v1.0.G020354, HL.SW.v1.0.G020357, HL.SW.v1.0.G020364, HL.SW.v1.0.G020368, HL.SW.v1.0.G020369, HL.SW.v1.0.G020381, HL.SW.v1.0.G020382, HL.SW.v1.0.G020383, HL.SW.v1.0.G020386,
HL.SW.v1.0.G020394, HL.SW.v1.0.G020395, HL.SW.v1.0.G020401, HL.SW.v1.0.G020404, HL.SW.v1.0.G020408, HL.SW.v1.0.G020409, HL.SW.v1.0.G020426, HL.SW.v1.0.G020436, HL.SW.v1.0.G020438, HL.SW.v1.0.G020442, HL.SW.v1.0.G020467, HL.SW.v1.0.G020468, HL.SW.v1.0.G020471, HL.SW.v1.0.G020477, HL.SW.v1.0.G020478, HL.SW.v1.0.G020479, HL.SW.v1.0.G020481, HL.SW.v1.0.G020487, HL.SW.v1.0.G020496, HL.SW.v1.0.G020498, HL.SW.v1.0.G020502, HL.SW.v1.0.G020531, HL.SW.v1.0.G020532, HL.SW.v1.0.G020536, HL.SW.v1.0.G020538,
HL.SW.v1.0.G020539, HL.SW.v1.0.G020550, HL.SW.v1.0.G020551, HL.SW.v1.0.G020557, HL.SW.v1.0.G020571, HL.SW.v1.0.G020579, HL.SW.v1.0.G020588, HL.SW.v1.0.G020605, HL.SW.v1.0.G020613, HL.SW.v1.0.G020615, HL.SW.v1.0.G020618, HL.SW.v1.0.G020621, HL.SW.v1.0.G020623, HL.SW.v1.0.G020625, HL.SW.v1.0.G020650, HL.SW.v1.0.G020651, HL.SW.v1.0.G020658, HL.SW.v1.0.G020663, HL.SW.v1.0.G020668, HL.SW.v1.0.G020672, HL.SW.v1.0.G020695, HL.SW.v1.0.G020698, HL.SW.v1.0.G020706, HL.SW.v1.0.G020711, HL.SW.v1.0.G020716,
HL.SW.v1.0.G020717, HL.SW.v1.0.G020722, HL.SW.v1.0.G020728, HL.SW.v1.0.G020729, HL.SW.v1.0.G020738, HL.SW.v1.0.G020751, HL.SW.v1.0.G020758, HL.SW.v1.0.G020761, HL.SW.v1.0.G020765, HL.SW.v1.0.G020770, HL.SW.v1.0.G020776, HL.SW.v1.0.G020784, HL.SW.v1.0.G020796, HL.SW.v1.0.G020802, HL.SW.v1.0.G020808, HL.SW.v1.0.G020827, HL.SW.v1.0.G020831, HL.SW.v1.0.G020832, HL.SW.v1.0.G020838, HL.SW.v1.0.G020844, HL.SW.v1.0.G020850, HL.SW.v1.0.G020853, HL.SW.v1.0.G020875, HL.SW.v1.0.G020879, HL.SW.v1.0.G020886,
HL.SW.v1.0.G020899, HL.SW.v1.0.G020901, HL.SW.v1.0.G020903, HL.SW.v1.0.G020904, HL.SW.v1.0.G020906, HL.SW.v1.0.G020912, HL.SW.v1.0.G020915, HL.SW.v1.0.G020922, HL.SW.v1.0.G020935, HL.SW.v1.0.G020945, HL.SW.v1.0.G020949, HL.SW.v1.0.G020982, HL.SW.v1.0.G020988, HL.SW.v1.0.G020990, HL.SW.v1.0.G020991, HL.SW.v1.0.G020999, HL.SW.v1.0.G021006, HL.SW.v1.0.G021007, HL.SW.v1.0.G021015, HL.SW.v1.0.G021017, HL.SW.v1.0.G021020, HL.SW.v1.0.G021024, HL.SW.v1.0.G021028, HL.SW.v1.0.G021032, HL.SW.v1.0.G021033,
HL.SW.v1.0.G021038, HL.SW.v1.0.G021051, HL.SW.v1.0.G021052, HL.SW.v1.0.G021060, HL.SW.v1.0.G021062, HL.SW.v1.0.G021072, HL.SW.v1.0.G021073, HL.SW.v1.0.G021079, HL.SW.v1.0.G021081, HL.SW.v1.0.G021085, HL.SW.v1.0.G021092, HL.SW.v1.0.G021102, HL.SW.v1.0.G021104, HL.SW.v1.0.G021112, HL.SW.v1.0.G021134, HL.SW.v1.0.G021151, HL.SW.v1.0.G021153, HL.SW.v1.0.G021158, HL.SW.v1.0.G021171, HL.SW.v1.0.G021176, HL.SW.v1.0.G021196, HL.SW.v1.0.G021202, HL.SW.v1.0.G021206, HL.SW.v1.0.G021208, HL.SW.v1.0.G021215,
HL.SW.v1.0.G021223, HL.SW.v1.0.G021239, HL.SW.v1.0.G021248, HL.SW.v1.0.G021249, HL.SW.v1.0.G021256, HL.SW.v1.0.G021264, HL.SW.v1.0.G021265, HL.SW.v1.0.G021275, HL.SW.v1.0.G021292, HL.SW.v1.0.G021297, HL.SW.v1.0.G021298, HL.SW.v1.0.G021299, HL.SW.v1.0.G021302, HL.SW.v1.0.G021311, HL.SW.v1.0.G021313, HL.SW.v1.0.G021317, HL.SW.v1.0.G021320, HL.SW.v1.0.G021356, HL.SW.v1.0.G021357, HL.SW.v1.0.G021376, HL.SW.v1.0.G021378, HL.SW.v1.0.G021385, HL.SW.v1.0.G021388, HL.SW.v1.0.G021389, HL.SW.v1.0.G021390,
HL.SW.v1.0.G021410, HL.SW.v1.0.G021411, HL.SW.v1.0.G021412, HL.SW.v1.0.G021414, HL.SW.v1.0.G021415, HL.SW.v1.0.G021424, HL.SW.v1.0.G021428, HL.SW.v1.0.G021459, HL.SW.v1.0.G021462, HL.SW.v1.0.G021472, HL.SW.v1.0.G021479, HL.SW.v1.0.G021480, HL.SW.v1.0.G021488, HL.SW.v1.0.G021502, HL.SW.v1.0.G021522, HL.SW.v1.0.G021525, HL.SW.v1.0.G021529, HL.SW.v1.0.G021530, HL.SW.v1.0.G021544, HL.SW.v1.0.G021546, HL.SW.v1.0.G021553, HL.SW.v1.0.G021563, HL.SW.v1.0.G021591, HL.SW.v1.0.G021593, HL.SW.v1.0.G021595,
HL.SW.v1.0.G021599, HL.SW.v1.0.G021602, HL.SW.v1.0.G021604, HL.SW.v1.0.G021606, HL.SW.v1.0.G021607, HL.SW.v1.0.G021611, HL.SW.v1.0.G021612, HL.SW.v1.0.G021619, HL.SW.v1.0.G021622, HL.SW.v1.0.G021634, HL.SW.v1.0.G021637, HL.SW.v1.0.G021644, HL.SW.v1.0.G021648, HL.SW.v1.0.G021652, HL.SW.v1.0.G021654, HL.SW.v1.0.G021656, HL.SW.v1.0.G021657, HL.SW.v1.0.G021659, HL.SW.v1.0.G021664, HL.SW.v1.0.G021667, HL.SW.v1.0.G021672, HL.SW.v1.0.G021676, HL.SW.v1.0.G021677, HL.SW.v1.0.G021685, HL.SW.v1.0.G021686,
HL.SW.v1.0.G021702, HL.SW.v1.0.G021703, HL.SW.v1.0.G021704, HL.SW.v1.0.G021725, HL.SW.v1.0.G021726, HL.SW.v1.0.G021732, HL.SW.v1.0.G021733, HL.SW.v1.0.G021734, HL.SW.v1.0.G021735, HL.SW.v1.0.G021742, HL.SW.v1.0.G021748, HL.SW.v1.0.G021752, HL.SW.v1.0.G021758, HL.SW.v1.0.G021765, HL.SW.v1.0.G021773, HL.SW.v1.0.G021774, HL.SW.v1.0.G021785, HL.SW.v1.0.G021789, HL.SW.v1.0.G021790, HL.SW.v1.0.G021791, HL.SW.v1.0.G021817, HL.SW.v1.0.G021830, HL.SW.v1.0.G021838, HL.SW.v1.0.G021842, HL.SW.v1.0.G021843,
HL.SW.v1.0.G021857, HL.SW.v1.0.G021859, HL.SW.v1.0.G021867, HL.SW.v1.0.G021871, HL.SW.v1.0.G021872, HL.SW.v1.0.G021873, HL.SW.v1.0.G021875, HL.SW.v1.0.G021892, HL.SW.v1.0.G021911, HL.SW.v1.0.G021922, HL.SW.v1.0.G021924, HL.SW.v1.0.G021925, HL.SW.v1.0.G021928, HL.SW.v1.0.G021939, HL.SW.v1.0.G021950, HL.SW.v1.0.G021958, HL.SW.v1.0.G021959, HL.SW.v1.0.G021960, HL.SW.v1.0.G021965, HL.SW.v1.0.G021975, HL.SW.v1.0.G021982, HL.SW.v1.0.G021985, HL.SW.v1.0.G021989, HL.SW.v1.0.G022006, HL.SW.v1.0.G022011,
HL.SW.v1.0.G022023, HL.SW.v1.0.G022057, HL.SW.v1.0.G022059, HL.SW.v1.0.G022061, HL.SW.v1.0.G022067, HL.SW.v1.0.G022070, HL.SW.v1.0.G022071, HL.SW.v1.0.G022073, HL.SW.v1.0.G022075, HL.SW.v1.0.G022080, HL.SW.v1.0.G022088, HL.SW.v1.0.G022091, HL.SW.v1.0.G022093, HL.SW.v1.0.G022106, HL.SW.v1.0.G022108, HL.SW.v1.0.G022114, HL.SW.v1.0.G022117, HL.SW.v1.0.G022120, HL.SW.v1.0.G022121, HL.SW.v1.0.G022128, HL.SW.v1.0.G022138, HL.SW.v1.0.G022140, HL.SW.v1.0.G022142, HL.SW.v1.0.G022145, HL.SW.v1.0.G022164,
HL.SW.v1.0.G022170, HL.SW.v1.0.G022173, HL.SW.v1.0.G022185, HL.SW.v1.0.G022192, HL.SW.v1.0.G022201, HL.SW.v1.0.G022203, HL.SW.v1.0.G022205, HL.SW.v1.0.G022215, HL.SW.v1.0.G022216, HL.SW.v1.0.G022217, HL.SW.v1.0.G022228, HL.SW.v1.0.G022230, HL.SW.v1.0.G022231, HL.SW.v1.0.G022236, HL.SW.v1.0.G022238, HL.SW.v1.0.G022242, HL.SW.v1.0.G022244, HL.SW.v1.0.G022249, HL.SW.v1.0.G022251, HL.SW.v1.0.G022259, HL.SW.v1.0.G022265, HL.SW.v1.0.G022266, HL.SW.v1.0.G022279, HL.SW.v1.0.G022298, HL.SW.v1.0.G022315,
HL.SW.v1.0.G022331, HL.SW.v1.0.G022334, HL.SW.v1.0.G022342, HL.SW.v1.0.G022349, HL.SW.v1.0.G022350, HL.SW.v1.0.G022352, HL.SW.v1.0.G022354, HL.SW.v1.0.G022363, HL.SW.v1.0.G022364, HL.SW.v1.0.G022371, HL.SW.v1.0.G022373, HL.SW.v1.0.G022378, HL.SW.v1.0.G022380, HL.SW.v1.0.G022382, HL.SW.v1.0.G022384, HL.SW.v1.0.G022389, HL.SW.v1.0.G022390, HL.SW.v1.0.G022393, HL.SW.v1.0.G022394, HL.SW.v1.0.G022405, HL.SW.v1.0.G022409, HL.SW.v1.0.G022411, HL.SW.v1.0.G022424, HL.SW.v1.0.G022427, HL.SW.v1.0.G022432,
HL.SW.v1.0.G022436, HL.SW.v1.0.G022439, HL.SW.v1.0.G022447, HL.SW.v1.0.G022455, HL.SW.v1.0.G022468, HL.SW.v1.0.G022469, HL.SW.v1.0.G022473, HL.SW.v1.0.G022495, HL.SW.v1.0.G022510, HL.SW.v1.0.G022512, HL.SW.v1.0.G022514, HL.SW.v1.0.G022515, HL.SW.v1.0.G022517, HL.SW.v1.0.G022518, HL.SW.v1.0.G022521, HL.SW.v1.0.G022522, HL.SW.v1.0.G022529, HL.SW.v1.0.G022534, HL.SW.v1.0.G022536, HL.SW.v1.0.G022540, HL.SW.v1.0.G022543, HL.SW.v1.0.G022548, HL.SW.v1.0.G022555, HL.SW.v1.0.G022565, HL.SW.v1.0.G022568,
HL.SW.v1.0.G022570, HL.SW.v1.0.G022571, HL.SW.v1.0.G022574, HL.SW.v1.0.G022577, HL.SW.v1.0.G022580, HL.SW.v1.0.G022585, HL.SW.v1.0.G022586, HL.SW.v1.0.G022602, HL.SW.v1.0.G022615, HL.SW.v1.0.G022618, HL.SW.v1.0.G022624, HL.SW.v1.0.G022627, HL.SW.v1.0.G022628, HL.SW.v1.0.G022635, HL.SW.v1.0.G022641, HL.SW.v1.0.G022645, HL.SW.v1.0.G022650, HL.SW.v1.0.G022657, HL.SW.v1.0.G022659, HL.SW.v1.0.G022672, HL.SW.v1.0.G022684, HL.SW.v1.0.G022692, HL.SW.v1.0.G022695, HL.SW.v1.0.G022699, HL.SW.v1.0.G022701,
HL.SW.v1.0.G022706, HL.SW.v1.0.G022707, HL.SW.v1.0.G022712, HL.SW.v1.0.G022714, HL.SW.v1.0.G022717, HL.SW.v1.0.G022723, HL.SW.v1.0.G022726, HL.SW.v1.0.G022728, HL.SW.v1.0.G022730, HL.SW.v1.0.G022734, HL.SW.v1.0.G022736, HL.SW.v1.0.G022737, HL.SW.v1.0.G022741, HL.SW.v1.0.G022744, HL.SW.v1.0.G022745, HL.SW.v1.0.G022753, HL.SW.v1.0.G022759, HL.SW.v1.0.G022761, HL.SW.v1.0.G022769, HL.SW.v1.0.G022782, HL.SW.v1.0.G022787, HL.SW.v1.0.G022789, HL.SW.v1.0.G022794, HL.SW.v1.0.G022805, HL.SW.v1.0.G022810,
HL.SW.v1.0.G022812, HL.SW.v1.0.G022814, HL.SW.v1.0.G022821, HL.SW.v1.0.G022822, HL.SW.v1.0.G022835, HL.SW.v1.0.G022836, HL.SW.v1.0.G022837, HL.SW.v1.0.G022839, HL.SW.v1.0.G022848, HL.SW.v1.0.G022860, HL.SW.v1.0.G022871, HL.SW.v1.0.G022873, HL.SW.v1.0.G022887, HL.SW.v1.0.G022898, HL.SW.v1.0.G022899, HL.SW.v1.0.G022900, HL.SW.v1.0.G022913, HL.SW.v1.0.G022929, HL.SW.v1.0.G022930, HL.SW.v1.0.G022931, HL.SW.v1.0.G022932, HL.SW.v1.0.G022937, HL.SW.v1.0.G022940, HL.SW.v1.0.G022946, HL.SW.v1.0.G022947,
HL.SW.v1.0.G022948, HL.SW.v1.0.G022951, HL.SW.v1.0.G022959, HL.SW.v1.0.G022961, HL.SW.v1.0.G022973, HL.SW.v1.0.G022976, HL.SW.v1.0.G022979, HL.SW.v1.0.G022995, HL.SW.v1.0.G022997, HL.SW.v1.0.G023002, HL.SW.v1.0.G023011, HL.SW.v1.0.G023017, HL.SW.v1.0.G023020, HL.SW.v1.0.G023036, HL.SW.v1.0.G023041, HL.SW.v1.0.G023047, HL.SW.v1.0.G023056, HL.SW.v1.0.G023059, HL.SW.v1.0.G023082, HL.SW.v1.0.G023100, HL.SW.v1.0.G023112, HL.SW.v1.0.G023119, HL.SW.v1.0.G023130, HL.SW.v1.0.G023133, HL.SW.v1.0.G023138,
HL.SW.v1.0.G023158, HL.SW.v1.0.G023159, HL.SW.v1.0.G023162, HL.SW.v1.0.G023168, HL.SW.v1.0.G023171, HL.SW.v1.0.G023179, HL.SW.v1.0.G023182, HL.SW.v1.0.G023197, HL.SW.v1.0.G023213, HL.SW.v1.0.G023216, HL.SW.v1.0.G023224, HL.SW.v1.0.G023228, HL.SW.v1.0.G023235, HL.SW.v1.0.G023238, HL.SW.v1.0.G023242, HL.SW.v1.0.G023250, HL.SW.v1.0.G023257, HL.SW.v1.0.G023260, HL.SW.v1.0.G023264, HL.SW.v1.0.G023265, HL.SW.v1.0.G023270, HL.SW.v1.0.G023284, HL.SW.v1.0.G023293, HL.SW.v1.0.G023304, HL.SW.v1.0.G023322,
HL.SW.v1.0.G023327, HL.SW.v1.0.G023331, HL.SW.v1.0.G023332, HL.SW.v1.0.G023338, HL.SW.v1.0.G023344, HL.SW.v1.0.G023356, HL.SW.v1.0.G023363, HL.SW.v1.0.G023367, HL.SW.v1.0.G023375, HL.SW.v1.0.G023378, HL.SW.v1.0.G023390, HL.SW.v1.0.G023394, HL.SW.v1.0.G023395, HL.SW.v1.0.G023399, HL.SW.v1.0.G023405, HL.SW.v1.0.G023407, HL.SW.v1.0.G023411, HL.SW.v1.0.G023412, HL.SW.v1.0.G023414, HL.SW.v1.0.G023417, HL.SW.v1.0.G023426, HL.SW.v1.0.G023429, HL.SW.v1.0.G023444, HL.SW.v1.0.G023445, HL.SW.v1.0.G023446,
HL.SW.v1.0.G023474, HL.SW.v1.0.G023481, HL.SW.v1.0.G023485, HL.SW.v1.0.G023497, HL.SW.v1.0.G023504, HL.SW.v1.0.G023512, HL.SW.v1.0.G023515, HL.SW.v1.0.G023527, HL.SW.v1.0.G023537, HL.SW.v1.0.G023539, HL.SW.v1.0.G023554, HL.SW.v1.0.G023559, HL.SW.v1.0.G023598, HL.SW.v1.0.G023607, HL.SW.v1.0.G023612, HL.SW.v1.0.G023619, HL.SW.v1.0.G023627, HL.SW.v1.0.G023628, HL.SW.v1.0.G023636, HL.SW.v1.0.G023642, HL.SW.v1.0.G023647, HL.SW.v1.0.G023648, HL.SW.v1.0.G023671, HL.SW.v1.0.G023672, HL.SW.v1.0.G023674,
HL.SW.v1.0.G023677, HL.SW.v1.0.G023688, HL.SW.v1.0.G023697, HL.SW.v1.0.G023699, HL.SW.v1.0.G023712, HL.SW.v1.0.G023715, HL.SW.v1.0.G023716, HL.SW.v1.0.G023733, HL.SW.v1.0.G023737, HL.SW.v1.0.G023741, HL.SW.v1.0.G023743, HL.SW.v1.0.G023744, HL.SW.v1.0.G023745, HL.SW.v1.0.G023755, HL.SW.v1.0.G023770, HL.SW.v1.0.G023774, HL.SW.v1.0.G023777, HL.SW.v1.0.G023785, HL.SW.v1.0.G023786, HL.SW.v1.0.G023788, HL.SW.v1.0.G023790, HL.SW.v1.0.G023799, HL.SW.v1.0.G023805, HL.SW.v1.0.G023816, HL.SW.v1.0.G023823,
HL.SW.v1.0.G023848, HL.SW.v1.0.G023850, HL.SW.v1.0.G023851, HL.SW.v1.0.G023862, HL.SW.v1.0.G023866, HL.SW.v1.0.G023867, HL.SW.v1.0.G023871, HL.SW.v1.0.G023884, HL.SW.v1.0.G023894, HL.SW.v1.0.G023896, HL.SW.v1.0.G023900, HL.SW.v1.0.G023907, HL.SW.v1.0.G023917, HL.SW.v1.0.G023929, HL.SW.v1.0.G023931, HL.SW.v1.0.G023934, HL.SW.v1.0.G023945, HL.SW.v1.0.G023956, HL.SW.v1.0.G023959, HL.SW.v1.0.G023966, HL.SW.v1.0.G023971, HL.SW.v1.0.G023972, HL.SW.v1.0.G023982, HL.SW.v1.0.G023983, HL.SW.v1.0.G023986,
HL.SW.v1.0.G024001, HL.SW.v1.0.G024013, HL.SW.v1.0.G024020, HL.SW.v1.0.G024022, HL.SW.v1.0.G024026, HL.SW.v1.0.G024043, HL.SW.v1.0.G024048, HL.SW.v1.0.G024062, HL.SW.v1.0.G024065, HL.SW.v1.0.G024068, HL.SW.v1.0.G024076, HL.SW.v1.0.G024077, HL.SW.v1.0.G024079, HL.SW.v1.0.G024088, HL.SW.v1.0.G024100, HL.SW.v1.0.G024104, HL.SW.v1.0.G024117, HL.SW.v1.0.G024128, HL.SW.v1.0.G024135, HL.SW.v1.0.G024136, HL.SW.v1.0.G024145, HL.SW.v1.0.G024146, HL.SW.v1.0.G024158, HL.SW.v1.0.G024165, HL.SW.v1.0.G024174,
HL.SW.v1.0.G024179, HL.SW.v1.0.G024201, HL.SW.v1.0.G024204, HL.SW.v1.0.G024215, HL.SW.v1.0.G024228, HL.SW.v1.0.G024231, HL.SW.v1.0.G024233, HL.SW.v1.0.G024254, HL.SW.v1.0.G024262, HL.SW.v1.0.G024264, HL.SW.v1.0.G024267, HL.SW.v1.0.G024268, HL.SW.v1.0.G024272, HL.SW.v1.0.G024280, HL.SW.v1.0.G024300, HL.SW.v1.0.G024311, HL.SW.v1.0.G024312, HL.SW.v1.0.G024324, HL.SW.v1.0.G024330, HL.SW.v1.0.G024332, HL.SW.v1.0.G024338, HL.SW.v1.0.G024339, HL.SW.v1.0.G024362, HL.SW.v1.0.G024371, HL.SW.v1.0.G024379,
HL.SW.v1.0.G024392, HL.SW.v1.0.G024397, HL.SW.v1.0.G024404, HL.SW.v1.0.G024415, HL.SW.v1.0.G024418, HL.SW.v1.0.G024422, HL.SW.v1.0.G024424, HL.SW.v1.0.G024425, HL.SW.v1.0.G024430, HL.SW.v1.0.G024442, HL.SW.v1.0.G024443, HL.SW.v1.0.G024444, HL.SW.v1.0.G024456, HL.SW.v1.0.G024465, HL.SW.v1.0.G024474, HL.SW.v1.0.G024484, HL.SW.v1.0.G024494, HL.SW.v1.0.G024502, HL.SW.v1.0.G024508, HL.SW.v1.0.G024522, HL.SW.v1.0.G024530, HL.SW.v1.0.G024538, HL.SW.v1.0.G024542, HL.SW.v1.0.G024543, HL.SW.v1.0.G024552,
HL.SW.v1.0.G024556, HL.SW.v1.0.G024566, HL.SW.v1.0.G024568, HL.SW.v1.0.G024570, HL.SW.v1.0.G024581, HL.SW.v1.0.G024582, HL.SW.v1.0.G024588, HL.SW.v1.0.G024595, HL.SW.v1.0.G024599, HL.SW.v1.0.G024612, HL.SW.v1.0.G024624, HL.SW.v1.0.G024627, HL.SW.v1.0.G024629, HL.SW.v1.0.G024632, HL.SW.v1.0.G024634, HL.SW.v1.0.G024664, HL.SW.v1.0.G024668, HL.SW.v1.0.G024669, HL.SW.v1.0.G024670, HL.SW.v1.0.G024681, HL.SW.v1.0.G024683, HL.SW.v1.0.G024689, HL.SW.v1.0.G024693, HL.SW.v1.0.G024700, HL.SW.v1.0.G024703,
HL.SW.v1.0.G024704, HL.SW.v1.0.G024713, HL.SW.v1.0.G024715, HL.SW.v1.0.G024721, HL.SW.v1.0.G024728, HL.SW.v1.0.G024741, HL.SW.v1.0.G024744, HL.SW.v1.0.G024756, HL.SW.v1.0.G024759, HL.SW.v1.0.G024760, HL.SW.v1.0.G024766, HL.SW.v1.0.G024783, HL.SW.v1.0.G024797, HL.SW.v1.0.G024798, HL.SW.v1.0.G024801, HL.SW.v1.0.G024804, HL.SW.v1.0.G024816, HL.SW.v1.0.G024820, HL.SW.v1.0.G024823, HL.SW.v1.0.G024827, HL.SW.v1.0.G024829, HL.SW.v1.0.G024849, HL.SW.v1.0.G024855, HL.SW.v1.0.G024882, HL.SW.v1.0.G024883,
HL.SW.v1.0.G024898, HL.SW.v1.0.G024905, HL.SW.v1.0.G024933, HL.SW.v1.0.G024937, HL.SW.v1.0.G024939, HL.SW.v1.0.G024952, HL.SW.v1.0.G024957, HL.SW.v1.0.G024967, HL.SW.v1.0.G024968, HL.SW.v1.0.G024983, HL.SW.v1.0.G024985, HL.SW.v1.0.G024994, HL.SW.v1.0.G024996, HL.SW.v1.0.G024997, HL.SW.v1.0.G025001, HL.SW.v1.0.G025005, HL.SW.v1.0.G025028, HL.SW.v1.0.G025031, HL.SW.v1.0.G025032, HL.SW.v1.0.G025047, HL.SW.v1.0.G025049, HL.SW.v1.0.G025054, HL.SW.v1.0.G025055, HL.SW.v1.0.G025056, HL.SW.v1.0.G025066,
HL.SW.v1.0.G025074, HL.SW.v1.0.G025075, HL.SW.v1.0.G025078, HL.SW.v1.0.G025089, HL.SW.v1.0.G025092, HL.SW.v1.0.G025093, HL.SW.v1.0.G025096, HL.SW.v1.0.G025097, HL.SW.v1.0.G025103, HL.SW.v1.0.G025108, HL.SW.v1.0.G025114, HL.SW.v1.0.G025135, HL.SW.v1.0.G025138, HL.SW.v1.0.G025144, HL.SW.v1.0.G025148, HL.SW.v1.0.G025149, HL.SW.v1.0.G025156, HL.SW.v1.0.G025157, HL.SW.v1.0.G025161, HL.SW.v1.0.G025162, HL.SW.v1.0.G025164, HL.SW.v1.0.G025169, HL.SW.v1.0.G025177, HL.SW.v1.0.G025188, HL.SW.v1.0.G025192,
HL.SW.v1.0.G025202, HL.SW.v1.0.G025215, HL.SW.v1.0.G025222, HL.SW.v1.0.G025231, HL.SW.v1.0.G025238, HL.SW.v1.0.G025239, HL.SW.v1.0.G025246, HL.SW.v1.0.G025251, HL.SW.v1.0.G025253, HL.SW.v1.0.G025258, HL.SW.v1.0.G025264, HL.SW.v1.0.G025269, HL.SW.v1.0.G025270, HL.SW.v1.0.G025276, HL.SW.v1.0.G025279, HL.SW.v1.0.G025291, HL.SW.v1.0.G025292, HL.SW.v1.0.G025293, HL.SW.v1.0.G025296, HL.SW.v1.0.G025300, HL.SW.v1.0.G025303, HL.SW.v1.0.G025317, HL.SW.v1.0.G025324, HL.SW.v1.0.G025325, HL.SW.v1.0.G025331,
HL.SW.v1.0.G025332, HL.SW.v1.0.G025335, HL.SW.v1.0.G025347, HL.SW.v1.0.G025352, HL.SW.v1.0.G025359, HL.SW.v1.0.G025367, HL.SW.v1.0.G025373, HL.SW.v1.0.G025377, HL.SW.v1.0.G025384, HL.SW.v1.0.G025398, HL.SW.v1.0.G025399, HL.SW.v1.0.G025401, HL.SW.v1.0.G025420, HL.SW.v1.0.G025423, HL.SW.v1.0.G025433, HL.SW.v1.0.G025434, HL.SW.v1.0.G025439, HL.SW.v1.0.G025452, HL.SW.v1.0.G025454, HL.SW.v1.0.G025464, HL.SW.v1.0.G025471, HL.SW.v1.0.G025473, HL.SW.v1.0.G025487, HL.SW.v1.0.G025498, HL.SW.v1.0.G025504,
HL.SW.v1.0.G025506, HL.SW.v1.0.G025512, HL.SW.v1.0.G025517, HL.SW.v1.0.G025519, HL.SW.v1.0.G025523, HL.SW.v1.0.G025527, HL.SW.v1.0.G025530, HL.SW.v1.0.G025531, HL.SW.v1.0.G025543, HL.SW.v1.0.G025549, HL.SW.v1.0.G025550, HL.SW.v1.0.G025552, HL.SW.v1.0.G025571, HL.SW.v1.0.G025583, HL.SW.v1.0.G025585, HL.SW.v1.0.G025586, HL.SW.v1.0.G025587, HL.SW.v1.0.G025596, HL.SW.v1.0.G025597, HL.SW.v1.0.G025601, HL.SW.v1.0.G025603, HL.SW.v1.0.G025621, HL.SW.v1.0.G025622, HL.SW.v1.0.G025630, HL.SW.v1.0.G025633,
HL.SW.v1.0.G025642, HL.SW.v1.0.G025655, HL.SW.v1.0.G025670, HL.SW.v1.0.G025671, HL.SW.v1.0.G025677, HL.SW.v1.0.G025688, HL.SW.v1.0.G025694, HL.SW.v1.0.G025695, HL.SW.v1.0.G025700, HL.SW.v1.0.G025708, HL.SW.v1.0.G025712, HL.SW.v1.0.G025718, HL.SW.v1.0.G025722, HL.SW.v1.0.G025724, HL.SW.v1.0.G025733, HL.SW.v1.0.G025739, HL.SW.v1.0.G025743, HL.SW.v1.0.G025756, HL.SW.v1.0.G025761, HL.SW.v1.0.G025767, HL.SW.v1.0.G025780, HL.SW.v1.0.G025793, HL.SW.v1.0.G025799, HL.SW.v1.0.G025807, HL.SW.v1.0.G025819,
HL.SW.v1.0.G025848, HL.SW.v1.0.G025850, HL.SW.v1.0.G025856, HL.SW.v1.0.G025862, HL.SW.v1.0.G025871, HL.SW.v1.0.G025873, HL.SW.v1.0.G025877, HL.SW.v1.0.G025898, HL.SW.v1.0.G025899, HL.SW.v1.0.G025900, HL.SW.v1.0.G025904, HL.SW.v1.0.G025917, HL.SW.v1.0.G025940, HL.SW.v1.0.G025941, HL.SW.v1.0.G025942, HL.SW.v1.0.G025943, HL.SW.v1.0.G025944, HL.SW.v1.0.G025954, HL.SW.v1.0.G025958, HL.SW.v1.0.G025960, HL.SW.v1.0.G025967, HL.SW.v1.0.G025968, HL.SW.v1.0.G025978, HL.SW.v1.0.G025982, HL.SW.v1.0.G025983,
HL.SW.v1.0.G025985, HL.SW.v1.0.G025998, HL.SW.v1.0.G026000, HL.SW.v1.0.G026006, HL.SW.v1.0.G026007, HL.SW.v1.0.G026014, HL.SW.v1.0.G026021, HL.SW.v1.0.G026024, HL.SW.v1.0.G026028, HL.SW.v1.0.G026030, HL.SW.v1.0.G026037, HL.SW.v1.0.G026052, HL.SW.v1.0.G026059, HL.SW.v1.0.G026067, HL.SW.v1.0.G026076, HL.SW.v1.0.G026078, HL.SW.v1.0.G026092, HL.SW.v1.0.G026119, HL.SW.v1.0.G026123, HL.SW.v1.0.G026143, HL.SW.v1.0.G026148, HL.SW.v1.0.G026161, HL.SW.v1.0.G026169, HL.SW.v1.0.G026172, HL.SW.v1.0.G026175,
HL.SW.v1.0.G026179, HL.SW.v1.0.G026181, HL.SW.v1.0.G026190, HL.SW.v1.0.G026203, HL.SW.v1.0.G026204, HL.SW.v1.0.G026209, HL.SW.v1.0.G026215, HL.SW.v1.0.G026216, HL.SW.v1.0.G026221, HL.SW.v1.0.G026222, HL.SW.v1.0.G026230, HL.SW.v1.0.G026238, HL.SW.v1.0.G026239, HL.SW.v1.0.G026255, HL.SW.v1.0.G026256, HL.SW.v1.0.G026259, HL.SW.v1.0.G026261, HL.SW.v1.0.G026269, HL.SW.v1.0.G026281, HL.SW.v1.0.G026286, HL.SW.v1.0.G026292, HL.SW.v1.0.G026294, HL.SW.v1.0.G026297, HL.SW.v1.0.G026300, HL.SW.v1.0.G026306,
HL.SW.v1.0.G026314, HL.SW.v1.0.G026316, HL.SW.v1.0.G026323, HL.SW.v1.0.G026324, HL.SW.v1.0.G026349, HL.SW.v1.0.G026352, HL.SW.v1.0.G026361, HL.SW.v1.0.G026362, HL.SW.v1.0.G026363, HL.SW.v1.0.G026379, HL.SW.v1.0.G026380, HL.SW.v1.0.G026385, HL.SW.v1.0.G026387, HL.SW.v1.0.G026394, HL.SW.v1.0.G026399, HL.SW.v1.0.G026400, HL.SW.v1.0.G026408, HL.SW.v1.0.G026409, HL.SW.v1.0.G026410, HL.SW.v1.0.G026412, HL.SW.v1.0.G026415, HL.SW.v1.0.G026417, HL.SW.v1.0.G026427, HL.SW.v1.0.G026429, HL.SW.v1.0.G026431,
HL.SW.v1.0.G026432, HL.SW.v1.0.G026447, HL.SW.v1.0.G026464, HL.SW.v1.0.G026467, HL.SW.v1.0.G026473, HL.SW.v1.0.G026489, HL.SW.v1.0.G026494, HL.SW.v1.0.G026495, HL.SW.v1.0.G026497, HL.SW.v1.0.G026504, HL.SW.v1.0.G026506, HL.SW.v1.0.G026508, HL.SW.v1.0.G026509, HL.SW.v1.0.G026520, HL.SW.v1.0.G026527, HL.SW.v1.0.G026530, HL.SW.v1.0.G026537, HL.SW.v1.0.G026538, HL.SW.v1.0.G026541, HL.SW.v1.0.G026546, HL.SW.v1.0.G026547, HL.SW.v1.0.G026548, HL.SW.v1.0.G026562, HL.SW.v1.0.G026564, HL.SW.v1.0.G026568,
HL.SW.v1.0.G026569, HL.SW.v1.0.G026571, HL.SW.v1.0.G026575, HL.SW.v1.0.G026580, HL.SW.v1.0.G026589, HL.SW.v1.0.G026590, HL.SW.v1.0.G026596, HL.SW.v1.0.G026599, HL.SW.v1.0.G026601, HL.SW.v1.0.G026603, HL.SW.v1.0.G026608, HL.SW.v1.0.G026609, HL.SW.v1.0.G026611, HL.SW.v1.0.G026614, HL.SW.v1.0.G026615, HL.SW.v1.0.G026622, HL.SW.v1.0.G026629, HL.SW.v1.0.G026632, HL.SW.v1.0.G026646, HL.SW.v1.0.G026662, HL.SW.v1.0.G026663, HL.SW.v1.0.G026672, HL.SW.v1.0.G026687, HL.SW.v1.0.G026688, HL.SW.v1.0.G026689,
HL.SW.v1.0.G026693, HL.SW.v1.0.G026708, HL.SW.v1.0.G026718, HL.SW.v1.0.G026728, HL.SW.v1.0.G026744, HL.SW.v1.0.G026751, HL.SW.v1.0.G026757, HL.SW.v1.0.G026762, HL.SW.v1.0.G026780, HL.SW.v1.0.G026781, HL.SW.v1.0.G026783, HL.SW.v1.0.G026785, HL.SW.v1.0.G026786, HL.SW.v1.0.G026791, HL.SW.v1.0.G026792, HL.SW.v1.0.G026798, HL.SW.v1.0.G026799, HL.SW.v1.0.G026800, HL.SW.v1.0.G026802, HL.SW.v1.0.G026814, HL.SW.v1.0.G026816, HL.SW.v1.0.G026819, HL.SW.v1.0.G026824, HL.SW.v1.0.G026831, HL.SW.v1.0.G026832,
HL.SW.v1.0.G026835, HL.SW.v1.0.G026845, HL.SW.v1.0.G026848, HL.SW.v1.0.G026854, HL.SW.v1.0.G026860, HL.SW.v1.0.G026861, HL.SW.v1.0.G026865, HL.SW.v1.0.G026870, HL.SW.v1.0.G026897, HL.SW.v1.0.G026906, HL.SW.v1.0.G026915, HL.SW.v1.0.G026918, HL.SW.v1.0.G026922, HL.SW.v1.0.G026927, HL.SW.v1.0.G026931, HL.SW.v1.0.G026947, HL.SW.v1.0.G026954, HL.SW.v1.0.G026970, HL.SW.v1.0.G026980, HL.SW.v1.0.G026981, HL.SW.v1.0.G026985, HL.SW.v1.0.G026986, HL.SW.v1.0.G026990, HL.SW.v1.0.G026995, HL.SW.v1.0.G026997,
HL.SW.v1.0.G026998, HL.SW.v1.0.G027003, HL.SW.v1.0.G027005, HL.SW.v1.0.G027014, HL.SW.v1.0.G027015, HL.SW.v1.0.G027017, HL.SW.v1.0.G027024, HL.SW.v1.0.G027026, HL.SW.v1.0.G027029, HL.SW.v1.0.G027034, HL.SW.v1.0.G027035, HL.SW.v1.0.G027036, HL.SW.v1.0.G027037, HL.SW.v1.0.G027043, HL.SW.v1.0.G027047, HL.SW.v1.0.G027053, HL.SW.v1.0.G027058, HL.SW.v1.0.G027059, HL.SW.v1.0.G027061, HL.SW.v1.0.G027063, HL.SW.v1.0.G027064, HL.SW.v1.0.G027067, HL.SW.v1.0.G027074, HL.SW.v1.0.G027076, HL.SW.v1.0.G027087,
HL.SW.v1.0.G027088, HL.SW.v1.0.G027091, HL.SW.v1.0.G027105, HL.SW.v1.0.G027110, HL.SW.v1.0.G027111, HL.SW.v1.0.G027115, HL.SW.v1.0.G027117, HL.SW.v1.0.G027121, HL.SW.v1.0.G027131, HL.SW.v1.0.G027132, HL.SW.v1.0.G027144, HL.SW.v1.0.G027145, HL.SW.v1.0.G027147, HL.SW.v1.0.G027148, HL.SW.v1.0.G027158, HL.SW.v1.0.G027159, HL.SW.v1.0.G027165, HL.SW.v1.0.G027167, HL.SW.v1.0.G027172, HL.SW.v1.0.G027186, HL.SW.v1.0.G027198, HL.SW.v1.0.G027202, HL.SW.v1.0.G027216, HL.SW.v1.0.G027217, HL.SW.v1.0.G027218,
HL.SW.v1.0.G027233, HL.SW.v1.0.G027234, HL.SW.v1.0.G027242, HL.SW.v1.0.G027243, HL.SW.v1.0.G027248, HL.SW.v1.0.G027259, HL.SW.v1.0.G027268, HL.SW.v1.0.G027269, HL.SW.v1.0.G027270, HL.SW.v1.0.G027284, HL.SW.v1.0.G027285, HL.SW.v1.0.G027295, HL.SW.v1.0.G027300, HL.SW.v1.0.G027304, HL.SW.v1.0.G027313, HL.SW.v1.0.G027316, HL.SW.v1.0.G027317, HL.SW.v1.0.G027329, HL.SW.v1.0.G027332, HL.SW.v1.0.G027345, HL.SW.v1.0.G027350, HL.SW.v1.0.G027360, HL.SW.v1.0.G027368, HL.SW.v1.0.G027375, HL.SW.v1.0.G027377,
HL.SW.v1.0.G027380, HL.SW.v1.0.G027384, HL.SW.v1.0.G027390, HL.SW.v1.0.G027399, HL.SW.v1.0.G027400, HL.SW.v1.0.G027402, HL.SW.v1.0.G027403, HL.SW.v1.0.G027412, HL.SW.v1.0.G027413, HL.SW.v1.0.G027415, HL.SW.v1.0.G027416, HL.SW.v1.0.G027421, HL.SW.v1.0.G027425, HL.SW.v1.0.G027430, HL.SW.v1.0.G027437, HL.SW.v1.0.G027443, HL.SW.v1.0.G027451, HL.SW.v1.0.G027461, HL.SW.v1.0.G027471, HL.SW.v1.0.G027473, HL.SW.v1.0.G027474, HL.SW.v1.0.G027493, HL.SW.v1.0.G027498, HL.SW.v1.0.G027503, HL.SW.v1.0.G027506,
HL.SW.v1.0.G027508, HL.SW.v1.0.G027509, HL.SW.v1.0.G027514, HL.SW.v1.0.G027516, HL.SW.v1.0.G027524, HL.SW.v1.0.G027529, HL.SW.v1.0.G027536, HL.SW.v1.0.G027558, HL.SW.v1.0.G027571, HL.SW.v1.0.G027572, HL.SW.v1.0.G027584, HL.SW.v1.0.G027595, HL.SW.v1.0.G027627, HL.SW.v1.0.G027628, HL.SW.v1.0.G027630, HL.SW.v1.0.G027631, HL.SW.v1.0.G027634, HL.SW.v1.0.G027645, HL.SW.v1.0.G027655, HL.SW.v1.0.G027658, HL.SW.v1.0.G027659, HL.SW.v1.0.G027663, HL.SW.v1.0.G027700, HL.SW.v1.0.G027703, HL.SW.v1.0.G027712,
HL.SW.v1.0.G027714, HL.SW.v1.0.G027716, HL.SW.v1.0.G027720, HL.SW.v1.0.G027722, HL.SW.v1.0.G027724, HL.SW.v1.0.G027728, HL.SW.v1.0.G027729, HL.SW.v1.0.G027732, HL.SW.v1.0.G027736, HL.SW.v1.0.G027746, HL.SW.v1.0.G027752, HL.SW.v1.0.G027754, HL.SW.v1.0.G027763, HL.SW.v1.0.G027766, HL.SW.v1.0.G027776, HL.SW.v1.0.G027780, HL.SW.v1.0.G027781, HL.SW.v1.0.G027792, HL.SW.v1.0.G027795, HL.SW.v1.0.G027800, HL.SW.v1.0.G027804, HL.SW.v1.0.G027806, HL.SW.v1.0.G027822, HL.SW.v1.0.G027824, HL.SW.v1.0.G027829,
HL.SW.v1.0.G027843, HL.SW.v1.0.G027846, HL.SW.v1.0.G027850, HL.SW.v1.0.G027853, HL.SW.v1.0.G027858, HL.SW.v1.0.G027877, HL.SW.v1.0.G027883, HL.SW.v1.0.G027884, HL.SW.v1.0.G027885, HL.SW.v1.0.G027886, HL.SW.v1.0.G027893, HL.SW.v1.0.G027899, HL.SW.v1.0.G027901, HL.SW.v1.0.G027909, HL.SW.v1.0.G027924, HL.SW.v1.0.G027925, HL.SW.v1.0.G027946, HL.SW.v1.0.G027949, HL.SW.v1.0.G027960, HL.SW.v1.0.G027962, HL.SW.v1.0.G027969, HL.SW.v1.0.G028003, HL.SW.v1.0.G028020, HL.SW.v1.0.G028026, HL.SW.v1.0.G028030,
HL.SW.v1.0.G028032, HL.SW.v1.0.G028034, HL.SW.v1.0.G028042, HL.SW.v1.0.G028043, HL.SW.v1.0.G028061, HL.SW.v1.0.G028062, HL.SW.v1.0.G028065, HL.SW.v1.0.G028080, HL.SW.v1.0.G028084, HL.SW.v1.0.G028090, HL.SW.v1.0.G028095, HL.SW.v1.0.G028102, HL.SW.v1.0.G028111, HL.SW.v1.0.G028113, HL.SW.v1.0.G028117, HL.SW.v1.0.G028122, HL.SW.v1.0.G028128, HL.SW.v1.0.G028130, HL.SW.v1.0.G028137, HL.SW.v1.0.G028138, HL.SW.v1.0.G028147, HL.SW.v1.0.G028149, HL.SW.v1.0.G028150, HL.SW.v1.0.G028152, HL.SW.v1.0.G028156
